One subsystem of EMBL GEMs Thiothrix flexilis DSM 14609, a genome-scale metabolic model of Thiothrix flexilis DSM 14609: 24 reactions and 2 genes.
The model file names no subsystems; reactions are grouped by the subsystem or pathway that their identifiers have in BiGG, VMH, KEGG or MetaCyc, so a group may be only a fragment of its pathway.

1. 3 Hydroxyacyl ACPCoA Transacylase
   (R)-3-Hydroxydecanoyl-[acyl-carrier protein] + CoA <-> Acyl carrier protein + (R)-Hydroxydecanoyl-CoA  (cytosol)

2. 3 Hydroxyacyl ACPCoA Transacylase
   (R)-3-Hydroxydodecanoyl-[acyl-carrier protein] + CoA <-> Acyl carrier protein + (R)-3-Hydroxydodecanoyl-CoA  (cytosol)

3. 3 Hydroxyacyl ACPCoA Transacylase
   (R)-3-Hydroxytetradecanoyl-[acyl-carrier protein] + CoA <-> Acyl carrier protein + (R)-3-hydroxytetradecanoyl-coa  (cytosol)

4. 3 Hydroxyacyl ACPCoA Transacylase
   (R)-3-Hydroxyhexanoyl-[acyl-carrier protein] + CoA <-> Acyl carrier protein + (R)-Hydroxyhexanoyl-CoA  (cytosol)

5. 3 Hydroxyacyl ACPCoA Transacylase
   (R)-3-Hydroxyoctanoyl-[acyl-carrier protein] + CoA <-> Acyl carrier protein + (R)-Hydroxyoctanoyl-CoA  (cytosol)

6. PHAPC80
   (R)-Hydroxyoctanoyl-CoA + Medium-chain length Polyhydroxyalkanoate growing. -> CoA + C8:0-Medium-chain length Polyhydroxyalkanoate.  (cytosol)
   Genes: WP_020559821.1

7. DPHAPC80
   CoA + C8:0-Medium-chain length Polyhydroxyalkanoate. -> (R)-Hydroxyoctanoyl-CoA + Medium-chain length Polyhydroxyalkanoate growing.  (cytosol)

8. 3R  3 Hydroxyacyl CoANADP oxidoreductase, EC 1.1.1.36
   3-Oxooctanoyl-CoA + H+ + NADPH <-> NADP+ + (R)-Hydroxyoctanoyl-CoA  (cytosol)
   Genes: WP_020560660.1

9. PHAPC100
   (R)-Hydroxydecanoyl-CoA + Medium-chain length Polyhydroxyalkanoate growing. -> CoA + C10:0-Medium-chain length Polyhydroxyalkanoate.  (cytosol)
   Genes: WP_020559821.1

10. DPHAPC100
   CoA + C10:0-Medium-chain length Polyhydroxyalkanoate. -> (R)-Hydroxydecanoyl-CoA + Medium-chain length Polyhydroxyalkanoate growing.  (cytosol)

11. 3R  3 Hydroxyacyl CoANADP oxidoreductase, EC 1.1.1.36
   3-Oxodecanoyl-CoA + H+ + NADPH <-> NADP+ + (R)-Hydroxydecanoyl-CoA  (cytosol)
   Genes: WP_020560660.1

12. PHAPC120
   (R)-3-Hydroxydodecanoyl-CoA + Medium-chain length Polyhydroxyalkanoate growing. -> CoA + C12:0-Medium-chain length Polyhydroxyalkanoate.  (cytosol)
   Genes: WP_020559821.1

13. DPHAPC120
   CoA + C12:0-Medium-chain length Polyhydroxyalkanoate. -> (R)-3-Hydroxydodecanoyl-CoA + Medium-chain length Polyhydroxyalkanoate growing.  (cytosol)

14. R  Hydroxyacyl CoANADP oxidoreductase
   3-Oxododecanoyl-CoA + H+ + NADPH <-> NADP+ + (R)-3-Hydroxydodecanoyl-CoA  (cytosol)
   Genes: WP_020560660.1

15. PHAPC121
   (R)-Hydroxydodecanoyl-5-en-CoA + Medium-chain length Polyhydroxyalkanoate growing. -> CoA + C12:1-Medium-chain length Polyhydroxyalkanoate.  (cytosol)
   Genes: WP_020559821.1

16. DPHAPC121
   CoA + C12:1-Medium-chain length Polyhydroxyalkanoate. -> (R)-Hydroxydodecanoyl-5-en-CoA + Medium-chain length Polyhydroxyalkanoate growing.  (cytosol)

17. PHAPC140
   (R)-3-hydroxytetradecanoyl-coa + Medium-chain length Polyhydroxyalkanoate growing. -> CoA + C14:0-Medium-chain length Polyhydroxyalkanoate.  (cytosol)
   Genes: WP_020559821.1

18. DPHAPC140
   CoA + C14:0-Medium-chain length Polyhydroxyalkanoate. -> (R)-3-hydroxytetradecanoyl-coa + Medium-chain length Polyhydroxyalkanoate growing.  (cytosol)

19. 3R  3 Hydroxyacyl CoANADP oxidoreductase, EC 1.1.1.36
   3-Oxotetradecanoyl-CoA + H+ + NADPH <-> NADP+ + (R)-3-hydroxytetradecanoyl-coa  (cytosol)
   Genes: WP_020560660.1

20. PHAPC141
   (R)-3-hydroxy-cis-myristol-7-eoyl-CoA + Medium-chain length Polyhydroxyalkanoate growing. -> CoA + C14:1-Medium-chain length Polyhydroxyalkanoate.  (cytosol)
   Genes: WP_020559821.1

21. DPHAPC141
   CoA + C14:1-Medium-chain length Polyhydroxyalkanoate. -> (R)-3-hydroxy-cis-myristol-7-eoyl-CoA + Medium-chain length Polyhydroxyalkanoate growing.  (cytosol)

22. PHAPC60
   (R)-Hydroxyhexanoyl-CoA + Medium-chain length Polyhydroxyalkanoate growing. -> CoA + C6:0-Medium-chain length Polyhydroxyalkanoate  (cytosol)
   Genes: WP_020559821.1

23. DPHAPC60
   CoA + C6:0-Medium-chain length Polyhydroxyalkanoate -> (R)-Hydroxyhexanoyl-CoA + Medium-chain length Polyhydroxyalkanoate growing.  (cytosol)

24. 3R  3 Hydroxyacyl CoANADP oxidoreductase, EC 1.1.1.36
   3-Oxohexanoyl-CoA + H+ + NADPH <-> NADP+ + (R)-Hydroxyhexanoyl-CoA  (cytosol)
   Genes: WP_020560660.1

Subsystem: PHAs Metabolism